UDP-alpha-D-xylose biosynthesis in Croceibacterium soli

Class: Nucleotide-sugar biosynthesis. Proteins placed by automatic annotation (unreviewed entries).

Other members. Genes: GRI75_01380 (A0A6I4UT25)
